Organism: Anthoceros agrestis
Source: MapMan bin assignment (PLAZA 5.0)

Beta-1,3-galactosyltransferase (2):
AagrBONN_evm.TU.Sc2ySwM_362.2710, AagrBONN_evm.TU.Sc2ySwM_368.1661

Beta-1,6-galactosyltransferase (1):
AagrBONN_evm.TU.Sc2ySwM_228.2668

Beta-1,6-glucuronosyltransferase (1):
AagrBONN_evm.TU.Sc2ySwM_228.3548

Beta-1,3-arabinofuranosyltransferase (3):
AagrBONN_evm.TU.Sc2ySwM_117.259, AagrBONN_evm.TU.Sc2ySwM_368.2296, AagrBONN_evm.TU.Sc2ySwM_368.2555

MapMan bin: Cell wall organisation > hemicellulose > arabinogalactan > biosynthesis
Identifier: 21.2.5.1
Parent bin: Cell wall organisation > hemicellulose > arabinogalactan
Child terms with annotated genes: Cell wall organisation > hemicellulose > arabinogalactan > biosynthesis > beta-1,3-galactosyltransferase (2); Cell wall organisation > hemicellulose > arabinogalactan > biosynthesis > beta-1,6-galactosyltransferase (1); Cell wall organisation > hemicellulose > arabinogalactan > biosynthesis > beta-1,6-glucuronosyltransferase (1); Cell wall organisation > hemicellulose > arabinogalactan > biosynthesis > beta-1,3-arabinofuranosyltransferase (RAY) (3)
